Organism: Daucus carota
Source: MapMan bin assignment (PLAZA 5.0)

Genes assigned to this bin (1):
- DCAR_026912

MapMan bin: DNA damage response > base excision repair (BER) > uracil repair DNA glycosylase (UNG)
Identifier: 14.5.9
Parent bin: DNA damage response > base excision repair (BER)
